One subsystem of EMBL GEMs Pelagirhabdus alkalitolerans S5, a genome-scale metabolic model of Pelagirhabdus alkalitolerans S5: 11 reactions and 9 genes.
The model file names no subsystems; reactions are grouped by the subsystem or pathway that their identifiers have in BiGG, VMH, KEGG or MetaCyc, so a group may be only a fragment of its pathway.

reaction | equation | compartment | EC | gene rule | PMID
2-dehydro-3-deoxy-phosphogluconate aldolase | 2-Dehydro-3-deoxy-D-gluconate 6-phosphate => Glyceraldehyde 3-phosphate + Pyruvate | cytosol | 4.1.2.55 | WP_090795555.1 | -
Transketolase | Alpha-D-Ribose 5-phosphate + D-Xylulose 5-phosphate <=> Glyceraldehyde 3-phosphate + Sedoheptulose 7-phosphate | cytosol | 2.2.1.1 | WP_090793267.1 | -
Transketolase | D-Erythrose 4-phosphate + D-Xylulose 5-phosphate <=> D-Fructose 6-phosphate + Glyceraldehyde 3-phosphate | cytosol | 2.2.1.1 | WP_090793267.1 | -
Phosphofructokinase (s7p) | ATP + Sedoheptulose 7-phosphate => ADP + H+ + Sedoheptulose 1,7-bisphosphate | cytosol | 2.7.1.11 | WP_090796176.1 | -
Sedoheptulose-bisphosphatase | H2O + Sedoheptulose 1,7-bisphosphate => Phosphate + Sedoheptulose 7-phosphate | cytosol | 3.1.3.37 | - | -
Glucose 6-phosphate dehydrogenase | D-Glucose 6-phosphate + NADP+ <=> 6-phospho-D-glucono-1,5-lactone + H+ + NADPH | cytosol | 1.1.1.49 | WP_090795291.1 | -
6-phosphogluconolactonase | 6-phospho-D-glucono-1,5-lactone + H2O => 6-Phospho-D-gluconate + H+ | cytosol | 3.1.1.31 | WP_090792621.1 | -
Phosphogluconate dehydrogenase | 6-Phospho-D-gluconate + NADP+ => CO2 + NADPH + D-Ribulose 5-phosphate | cytosol | 1.1.1.44 | WP_090794935.1 | -
Ribulose 5-phosphate 3-epimerase | D-Ribulose 5-phosphate <=> D-Xylulose 5-phosphate | cytosol | 5.1.3.1 | WP_090792877.1 | -
Ribose-5-phosphate isomerase | Alpha-D-Ribose 5-phosphate <=> D-Ribulose 5-phosphate | cytosol | 5.3.1.6 | WP_090791702.1 | -
Glucose 6 phosphate isomerase | D-Glucose 6-phosphate <=> Beta D glucose 6 phosphate | cytosol | 5.3.1.9 | WP_090796656.1 | -

Genes: WP_090795555.1, WP_090795291.1, WP_090796656.1, WP_090794935.1, WP_090796176.1, WP_090792621.1, WP_090792877.1, WP_090791702.1, WP_090793267.1

Subsystem: Pentose phosphate pathway